Organism: Homo sapiens
Evidence: text mining, prediction, high-throughput screens or automatic expansion of pathway diagrams; not curated as such by hand

Text-mined or predicted regulation:
1. Transcription factors without a cited paper, each regulates transcription of [this gene product]: CTCF, E2F1, EGR1, ETS1, FOS, FOXA1, HNF4A, PRDM14, TFAP2C, VDR [PAZAR, DoRothEA confidence D]; EP300 [ENCODE-distal]; ESR1 [HOCOMOCO, PAZAR, DoRothEA confidence C]; HOXB7, IRF9, KLF13, NR5A2, ZNF207, ZNF24 [ReMap, DoRothEA confidence D]

Target: SUSD3
Identifier: Q96L08
Protein name: Sushi domain-containing protein 3